One subsystem of Path2Models BMID000000142224, a genome-scale metabolic model of Kazachstania africana (strain ATCC 22294 / BCRC 22015 / CBS 2517 / CECT 1963 / NBRC 1671 / NRRL Y-8276): 17 reactions and 17 genes.
The model assigns no subsystems; reactions are grouped by the KEGG pathway of their KEGG reaction, so a group may be only a fragment of its pathway. Arrows are two-way because the pipeline did not curate directions.

reaction | equation | compartment | EC | gene rule | PMID
acetyl-CoA:acetoacetyl-CoA C-acetyltransferase (thioester-hydrolysing, carboxymethyl-forming) | H(+) + CoA + (3S)-3-hydroxy-3-methylglutaryl-CoA(5-) ⇌ acetoacetyl-CoA(4-) + H2O + acetyl-CoA(4-) | intracellular | 2.3.3.10, 4.1.3.5 | ERG13 [KAFR_0L02060] | -
Acetyl-CoA:acetyl-CoA C-acetyltransferase | CoA + acetoacetyl-CoA(4-) ⇌ 2 acetyl-CoA(4-) | intracellular | 2.3.1.16, 2.3.1.9 | ERG10 [KAFR_0H01560] | -
(R)-Mevalonate:NADP+ oxidoreductase (CoA acylating) | 2 H(+) + (3S)-3-hydroxy-3-methylglutaryl-CoA(5-) + 2 NADPH ⇌ CoA + (R)-mevalonate + 2 NADP(+) | intracellular | 1.1.1.34 | HMG1 [KAFR_0I00290] | -
ATP:(R)-mevalonate 5-phosphotransferase | H(+) + (R)-5-phosphonatomevalonate(3-) + ADP ⇌ ATP + (R)-mevalonate | intracellular | 2.7.1.36 | ERG12 [KAFR_0B03180] | -
(R)-Mevalonate:NAD+ oxidoreductase (CoA-acetylating) | 2 H(+) + 2 NADH(2-) + (3S)-3-hydroxy-3-methylglutaryl-CoA(5-) ⇌ CoA + (R)-mevalonate + 2 NAD(+) | intracellular | 1.1.1.88 | HMG1 [KAFR_0I00290] | -
Isopentenyl-diphosphate delta3-delta2-isomerase | Dimethylallyl diphosphate ⇌ Isopentenyl diphosphate | intracellular | 5.3.3.2 | IDI1 [KAFR_0H02800] | -
ATP:(R)-5-diphosphomevalonate carboxy-lyase (adding ATP; isopentenyl-diphosphate-forming) | H(+) + CO(2) + ADP + Isopentenyl diphosphate + phosphate ⇌ ATP + (R)-Mevalonate-5-diphosphate | intracellular | 4.1.1.33 | MVD1 [KAFR_0C04730] | -
ATP:(R)-5-phosphomevalonate phosphotransferase | (R)-Mevalonate-5-diphosphate + ADP ⇌ H(+) + ATP + (R)-5-phosphonatomevalonate(3-) | intracellular | 2.7.4.2 | ERG8 [KAFR_0B03290] | -
GPPSYN-RXN | Dimethylallyl diphosphate + Isopentenyl diphosphate ⇌ Geranyl diphosphate + diphosphate(3-) | intracellular | 2.5.1.1, 2.5.1.10, 2.5.1.29 | BTS1 [KAFR_0E00960] or ERG20 [KAFR_0G00430] | -
Geranyl-diphosphate:isopentenyl-diphosphate geranyltrans-transferase | Geranyl diphosphate + Isopentenyl diphosphate ⇌ diphosphate(3-) + Farnesyl diphosphate | intracellular | 2.5.1.1, 2.5.1.10, 2.5.1.29 | BTS1 [KAFR_0E00960] or ERG20 [KAFR_0G00430] | -
trans,trans-Farnesyl-diphosphate:isopentenyl-diphosphate farnesyltranstransferase | Farnesyl diphosphate + Isopentenyl diphosphate ⇌ diphosphate(3-) + Geranylgeranyl diphosphate | intracellular | 2.5.1.29 | BTS1 [KAFR_0E00960] | -
geranylgeranyl-diphosphate:isopentenyl-diphosphate transferase (adding 2 isopentenyl units) | Geranylgeranyl diphosphate + 2 Isopentenyl diphosphate ⇌ all-trans-Hexaprenyl diphosphate + 2 diphosphate(3-) | intracellular | 2.5.1.82 | COQ1 [KAFR_0F02550] | -
(2E,6E)-farnesyl-diphosphate:isopentenyl-diphosphate farnesyltranstransferase (adding 3 isopentenyl units) | Farnesyl diphosphate + 3 Isopentenyl diphosphate ⇌ all-trans-Hexaprenyl diphosphate + 3 diphosphate(3-) | intracellular | 2.5.1.83 | COQ1 [KAFR_0F02550] | -
(2E,6E)-farnesyl-diphosphate:isopentenyl-diphosphate cistransferase (adding 10-55 isopentenyl units) | Farnesyl diphosphate + Isopentenyl diphosphate ⇌ diphosphate(3-) + Dehydrodolichol diphosphate | intracellular | 2.5.1.87 | SRT1 [KAFR_0A00610] or RER2 [KAFR_0F02540] | -
farnesyl-diphosphate:protein-cysteine farnesyltransferase | Farnesyl diphosphate + Protein-cysteine ⇌ diphosphate(3-) + S-Farnesyl protein | intracellular | 2.5.1.58 | RAM1 [KAFR_0A06950] or RAM2 [KAFR_0C03850] | -
CAAX protease | H2O + S-Farnesyl protein ⇌ a peptide + Protein C-terminal S-farnesyl-L-cysteine | intracellular | 3.4.22.-, 3.4.24.84 | RCE1 [KAFR_0B03870] or STE24 [KAFR_0A03260] | -
S-Adenosyl-L-methionine:protein-C-terminal-S-farnesyl-L-cysteine O-methyltransferase | S-adenosyl-L-homocysteine + Protein C-terminal S-farnesyl-L-cysteine methyl ester ⇌ S-adenosyl-L-methionine + Protein C-terminal S-farnesyl-L-cysteine | intracellular | 2.1.1.100 | STE14 [KAFR_0E03400] | -

Subsystem: Terpenoid backbone biosynthesis